Organism: Bifidobacterium breve 689b
Source: Bifidobacterium_breve_689b_PGDB PathoLogic 1.0 (computationally predicted pathway/genome database)

Reaction steps:
1. ammonium + 2-oxoglutarate + NADPH + H+ <=> L-glutamate + H2O + NADP+ (EC 1.4.1.4)
   enzyme: NADP-specific glutamate dehydrogenase, encoded by gdh (KFKCNJGC_00013)

Genes (1): gdh

This is the pathway L-glutamate biosynthesis III

Identifier: GLUTSYNIII-PWY
Pathway class: L-glutamate Biosynthesis
Evidence: computational
